MapMan bin: Solute transport > carrier-mediated transport (part 2 of 2)
Species: Populus trichocarpa
Database: MapMan bin assignment (PLAZA 5.0)
Identifier: 24.2
Parent bin: Solute transport
Child terms with annotated genes: Solute transport > carrier-mediated transport > DMT superfamily (138); Solute transport > carrier-mediated transport > OPT family (26); Solute transport > carrier-mediated transport > ZIP family (19); Solute transport > carrier-mediated transport > VIT family (10); Solute transport > carrier-mediated transport > solute transporter (MTCC) (92); Solute transport > carrier-mediated transport > maltose transporter (MEX) (1); Solute transport > carrier-mediated transport > anion channel / anion:proton antiporter (CLC) (10); Solute transport > carrier-mediated transport > nucleoside transporter (ENT) (9); Solute transport > carrier-mediated transport > phosphate transporter (PHT2) (2); Solute transport > carrier-mediated transport > glycerate:glycolate transporter (PLGG1) (1); Solute transport > carrier-mediated transport > potassium/sodium cation transporter (HKT) (2); Solute transport > carrier-mediated transport > MFS superfamily (253); Solute transport > carrier-mediated transport > manganese/calcium cation transporter (BICAT) (8); Solute transport > carrier-mediated transport > fatty acid transporter (FAX) (3); Solute transport > carrier-mediated transport > MPC pyruvate carrier complex (4); Solute transport > carrier-mediated transport > plastidial nitrite transporter (NITR2) (1); Solute transport > carrier-mediated transport > plastidial iron permease (PIC1) (2); Solute transport > carrier-mediated transport > choline transporter (CHER/CTL1) (1); Solute transport > carrier-mediated transport > APC superfamily (184); Solute transport > carrier-mediated transport > MOP superfamily (68); Solute transport > carrier-mediated transport > BART superfamily (35); Solute transport > carrier-mediated transport > TOC superfamily (39); Solute transport > carrier-mediated transport > IT superfamily (23); Solute transport > carrier-mediated transport > CPA superfamily (44); Solute transport > carrier-mediated transport > CDF superfamily (38)

Solute transport > carrier-mediated transport > MFS superfamily, continued:
LOC7478080, LOC18101010, LOC7471751, LOC7483444, LOC7462526, LOC7457764, LOC7468006, LOC18106303, LOC7465431, LOC7486533, LOC7463688, LOC7484422, LOC18094568, LOC7479975, LOC7479211, LOC18099504, LOC18108400, LOC7486621, LOC7459047, LOC18094006, LOC7486530, Potri.011G137400, LOC18098159, LOC7458964, LOC7470780,
LOC7478769, LOC7463307, LOC7487987, LOC18109809, LOC7479251, LOC7476911, LOC7463390, LOC18107475, LOC112324991, LOC7467477, LOC7457762, Potri.010G071700, LOC18099889, LOC7467401, LOC7470542, LOC7468583, LOC7463308, LOC7491438, LOC7494416, LOC7469142, LOC18102349, LOC18094195, LOC18098368, LOC7478542, LOC7464295,
LOC7494367, LOC18104953, LOC7454562, LOC7494335, LOC7454959, Potri.004G133340, LOC7465506, LOC7479708, LOC7475078, LOC7487006, LOC112325921, LOC7463611, LOC7457890, LOC7490218, LOC18098839, Potri.008G045133, LOC18098243, LOC7478073, LOC7471179, LOC7494433, LOC18104730, LOC7461774, LOC7495701, LOC7483752, LOC7487840,
LOC7476294, LOC7481607, LOC112323894, LOC7495151, LOC127905176, LOC18097622, LOC18104402, LOC7455661, LOC7483447, LOC7473311, Potri.004G133420, LOC7495847, LOC7474196, LOC7456387, LOC7459232, LOC7465486, LOC7459202, LOC7485660, LOC18107894, LOC7465573, LOC112324955, LOC7477643, Potri.012G011000, LOC7496897, LOC7494001,
LOC7480107, LOC7470187, LOC7493895, LOC7478375, Potri.010G072000, LOC18104218, LOC18101355, LOC18105616, LOC18098574, LOC7478551, LOC7473860, LOC7480447, LOC18098814, LOC112324983, LOC7460374, LOC7468520, LOC7487860, LOC7458517, LOC7471492, LOC7494759, LOC7467435, LOC7455219, Potri.003G082366, LOC18107290, LOC18102477,
LOC7474984, LOC7497425, Potri.018G041600, LOC18106686, LOC7453639, LOC18097611, Potri.003G197333, LOC7490814, LOC18107477, LOC7476783, LOC7466903, Potri.006G158700, LOC18109750, Potri.010G174400, LOC18098406, LOC7475433, LOC18098838, LOC7457178, LOC18096587, LOC18099178, LOC7468396, LOC7463316, LOC7461205, LOC7456301, LOC7461506,
LOC7474552, LOC18097184, LOC7459981, LOC7479257, LOC7454030, LOC7456238, LOC7481487, Potri.017G145532, LOC7495801, LOC18107210, LOC7483778, LOC18103432, LOC7467985, LOC7473882, LOC7485658, LOC7486914, LOC18096251, LOC7484757, LOC7496936, LOC7479627, LOC18105190, LOC7455769, LOC7467478, Potri.001G376966, Potri.018G151700,
LOC18102520, LOC7477174, LOC7481451

Solute transport > carrier-mediated transport > manganese/calcium cation transporter (BICAT) (8):
- LOC7481240 (protein PAM71-homolog, chloroplastic)
- LOC7458210 (protein PAM71, chloroplastic)
- LOC7460531 (protein PAM71-homolog, chloroplastic-like)
- LOC112325266 (GDT1-like protein 4)
- LOC7483940 (GDT1-like protein 4)
- LOC7466912 (GDT1-like protein 4)
- LOC7455209 (GDT1-like protein 4)
- LOC18104240 (GDT1-like protein 4)

Solute transport > carrier-mediated transport > fatty acid transporter (FAX) (3):
LOC18095964, LOC7454432, LOC7491970

Solute transport > carrier-mediated transport > MPC pyruvate carrier complex (4):
- LOC112328793 (mitochondrial pyruvate carrier 1-like)
- LOC127904063 (mitochondrial pyruvate carrier 1)
- LOC7463109 (mitochondrial pyruvate carrier 1)
- LOC7485419 (mitochondrial pyruvate carrier 4)

Solute transport > carrier-mediated transport > plastidial nitrite transporter (NITR2) (1):
LOC7474840

Solute transport > carrier-mediated transport > plastidial iron permease (PIC1) (2):
- LOC7457556 (protein TIC 21, chloroplastic)
- LOC7465042 (protein TIC 21, chloroplastic)

Solute transport > carrier-mediated transport > choline transporter (CHER/CTL1) (1):
LOC7460829

Solute transport > carrier-mediated transport > APC superfamily (184):
LOC112327471, LOC112328192, LOC127904208, LOC127905411, LOC18094002, LOC18094003, LOC18094263, LOC18094543, LOC18094550, LOC18094954, LOC18095173, LOC18095360, LOC18096040, LOC18096197, LOC18096199, LOC18096200, LOC18096210, LOC18096211, LOC18096305, LOC18096680, LOC18096896, LOC18097651, LOC18097924, LOC18097985, LOC18098156,
LOC18099598, LOC18099815, LOC18100106, LOC18100400, LOC18100930, LOC18101156, LOC18101157, LOC18101371, LOC18102064, LOC18103270, LOC18103552, LOC18103554, LOC18103557, LOC18103772, LOC18104212, LOC18104213, LOC18104311, LOC18104312, LOC18104949, LOC18104956, LOC18105267, LOC18105571, LOC18107457, LOC7453661, LOC7453754,
LOC7453771, LOC7453913, LOC7455225, LOC7455900, LOC7457710, LOC7457910, LOC7458037, LOC7458207, LOC7458656, LOC7459009, LOC7459054, LOC7459058, LOC7459118, LOC7459184, LOC7459185, LOC7459780, LOC7460035, LOC7460939, LOC7460972, LOC7461621, LOC7462015, LOC7462287, LOC7462448, LOC7462642, LOC7463093,
LOC7463103, LOC7463199, LOC7463447, LOC7464604, LOC7464700, LOC7465065, LOC7465509, LOC7465510, LOC7466059, LOC7466187, LOC7466311, LOC7466449, LOC7466764, LOC7466806, LOC7466875, LOC7466911, LOC7467100, LOC7467502, LOC7467694, LOC7467696, LOC7467865, LOC7468521, LOC7468814, LOC7469170, LOC7469625,
LOC7469642, LOC7469866, LOC7469921, LOC7470202, LOC7470387, LOC7470431, LOC7470536, LOC7471083, LOC7471450, LOC7471480, LOC7471487, LOC7471572, LOC7471703, LOC7472125, LOC7472133, LOC7472622, LOC7472632, LOC7472676, LOC7472973, LOC7473026, LOC7473898, LOC7474175, LOC7474234, LOC7474585, LOC7474892,
LOC7474930, LOC7474971, LOC7475560, LOC7477099, LOC7478371, LOC7478623, LOC7478756, LOC7479837, LOC7480436, LOC7480685, LOC7480787, LOC7480930, LOC7481425, LOC7481843, LOC7482130, LOC7482378, LOC7482477, LOC7482478, LOC7482833, LOC7482835, LOC7482858, LOC7483256, LOC7483509, LOC7485169, LOC7486618,
LOC7487306, LOC7487999, LOC7488012, LOC7488343, LOC7488404, LOC7488774, LOC7489597, LOC7490334, LOC7490352, LOC7490884, LOC7491314, LOC7491615, LOC7491909, LOC7491912, LOC7492131, LOC7492937, LOC7494902, LOC7494940, LOC7495107, LOC7495138, LOC7495545, LOC7495734, LOC7495735, LOC7497322, LOC7497530,
LOC7497546, LOC7497637, LOC7497835, LOC7498172, Potri.002G078501, Potri.002G080066, Potri.002G233100, Potri.008G147300, Potri.010G136601

Solute transport > carrier-mediated transport > MOP superfamily (68):
- LOC127905492 (protein DETOXIFICATION 16-like)
- LOC18094023 (uncharacterized LOC18094023)
- LOC18094421 (protein DETOXIFICATION 56)
- LOC18097008 (uncharacterized LOC18097008)
- LOC18097398 (protein DETOXIFICATION 40)
- LOC18097597 (protein DETOXIFICATION 14)
- LOC18097602 (protein DETOXIFICATION 2)
- LOC18099435 (protein DETOXIFICATION 3)
- LOC18099436 (protein DETOXIFICATION 3)
- LOC18099437 (protein DETOXIFICATION 6)
- LOC18100524 (protein DETOXIFICATION 16)
- LOC18104485 (protein DETOXIFICATION 54)
- LOC18105333 (protein DETOXIFICATION 40)
- LOC18108365 (protein DETOXIFICATION 29)
- LOC18108460 (protein DETOXIFICATION 14)
- LOC18109867 (protein DETOXIFICATION 29)
- LOC18110020 (protein DETOXIFICATION 3)
- LOC18110330 (protein DETOXIFICATION 18)
- LOC18110332 (protein DETOXIFICATION 19)
- LOC18111256 (protein DETOXIFICATION 40)
- LOC18111257 (protein DETOXIFICATION 40)
- LOC18111259 (protein DETOXIFICATION 40)
- LOC18111260 (protein DETOXIFICATION 40)
- LOC18111261 (protein DETOXIFICATION 40)
- LOC18111263 (protein DETOXIFICATION 36)
- LOC7454467 (protein DETOXIFICATION 49)
- LOC7454485 (protein DETOXIFICATION 24)
- LOC7454526 (protein DETOXIFICATION 35)
- LOC7456343 (protein DETOXIFICATION 46, chloroplastic)
- LOC7459802 (protein DETOXIFICATION 16)
- LOC7461804 (protein DETOXIFICATION 27)
- LOC7461805 (protein DETOXIFICATION 27)
- LOC7464826 (protein DETOXIFICATION 41)
- LOC7465539 (protein DETOXIFICATION 27)
- LOC7465834 (protein DETOXIFICATION 49)
- LOC7467206 (protein DETOXIFICATION 48)
- LOC7467364 (protein DETOXIFICATION 42)
- LOC7467439 (protein DETOXIFICATION 54)
- LOC7468713 (protein DETOXIFICATION 41)
- LOC7468968 (protein DETOXIFICATION 42)
- LOC7470443 (protein DETOXIFICATION 45, chloroplastic)
- LOC7474027 (protein DETOXIFICATION 24)
- LOC7474953 (protein DETOXIFICATION 45, chloroplastic)
- LOC7475549 (protein DETOXIFICATION 12)
- LOC7475550 (protein DETOXIFICATION 12)
- LOC7475902 (protein DETOXIFICATION 55)
- LOC7479234 (protein DETOXIFICATION 56)
- LOC7480083 (protein DETOXIFICATION 43)
- LOC7482122 (protein DETOXIFICATION 49)
- LOC7482281 (protein DETOXIFICATION 43)
- LOC7482400 (protein DETOXIFICATION 21)
- LOC7482581 (protein DETOXIFICATION 53)
- LOC7483120 (protein DETOXIFICATION 48)
- LOC7483768 (protein DETOXIFICATION 33)
- LOC7484367 (protein DETOXIFICATION 35)
- LOC7486570 (protein DETOXIFICATION 27)
- LOC7488383 (protein DETOXIFICATION 12)
- LOC7488720 (protein DETOXIFICATION 44, chloroplastic)
- LOC7492133 (protein DETOXIFICATION 45, chloroplastic)
- LOC7493506 (protein DETOXIFICATION 16)
- LOC7493857 (protein DETOXIFICATION 24)
- LOC7493858 (protein DETOXIFICATION 24)
- LOC7494456 (protein DETOXIFICATION 46, chloroplastic)
- LOC7497211 (protein DETOXIFICATION 34)
- Potri.004G094800
- Potri.005G207600
- Potri.011G117200
- Potri.011G117300

Solute transport > carrier-mediated transport > BART superfamily (35):
LOC18094016 LOC18096007 LOC18096008 LOC18096183 LOC18097010 LOC18097596 LOC18099417 LOC18100030 LOC18103331 LOC18104243 LOC18107295 LOC18111173 LOC7454997 LOC7459217 LOC7462016 LOC7463049 LOC7464092 LOC7465815 LOC7469381 LOC7470539 LOC7474545 LOC7474822 LOC7475532 LOC7475540 LOC7476247
LOC7479666 LOC7480449 LOC7482620 LOC7484052 LOC7486726 LOC7488388 LOC7488396 LOC7489056 LOC7490902 LOC7492445

Solute transport > carrier-mediated transport > TOC superfamily (39):
- LOC7478933 (bidirectional sugar transporter SWEET16)
- LOC18094760 (sulfite exporter TauE/SafE family protein 3)
- LOC7497870 (bidirectional sugar transporter SWEET4)
- LOC7485217 (bidirectional sugar transporter SWEET3)
- Potri.002G072800
- LOC7458977 (sulfite exporter TauE/SafE family protein 3)
- LOC7478934 (bidirectional sugar transporter SWEET17)
- LOC7459144 (bidirectional sugar transporter SWEET2)
- LOC7481719 (bidirectional sugar transporter SWEET16)
- LOC7473167 (sulfite exporter TauE/SafE family protein 3)
- LOC7483530 (sulfite exporter TauE/SafE family protein 3)
- LOC18098651 (bidirectional sugar transporter SWEET16)
- LOC18100089 (sulfite exporter TauE/SafE family protein 4)
- LOC7496553 (bidirectional sugar transporter N3)
- LOC112324332 (bidirectional sugar transporter SWEET3)
- LOC7497041 (sulfite exporter TauE/SafE family protein 2)
- LOC18099288 (sulfite exporter TauE/SafE family protein 3)
- LOC7467641 (bidirectional sugar transporter SWEET6a)
- LOC7475068 (sulfite exporter TauE/SafE family protein 3)
- LOC7471544 (sulfite exporter TauE/SafE family protein 3)
- LOC18110095 (bidirectional sugar transporter SWEET9)
- LOC7456626 (bidirectional sugar transporter SWEET10)
- LOC18103820 (bidirectional sugar transporter SWEET10)
- LOC7482802 (bidirectional sugar transporter SWEET15)
- LOC7467837 (bidirectional sugar transporter SWEET1)
- LOC7456625 (bidirectional sugar transporter SWEET10)
- LOC18101812 (bidirectional sugar transporter SWEET17)
- LOC7469200 (bidirectional sugar transporter SWEET1)
- LOC7454742 (bidirectional sugar transporter SWEET12)
- LOC7470802 (bidirectional sugar transporter SWEET2a)
- LOC7467838 (bidirectional sugar transporter SWEET1)
- LOC7462944 (sulfite exporter TauE/SafE family protein 3)
- LOC7470407 (chloroplast protein FOR GROWTH AND FERTILITY 2)
- LOC18103333 (bidirectional sugar transporter SWEET2)
- LOC7472113 (chloroplast protein FOR GROWTH AND FERTILITY 2)
- LOC7478930 (bidirectional sugar transporter SWEET16)
- LOC7456627 (bidirectional sugar transporter SWEET10)
- LOC7457724 (bidirectional sugar transporter SWEET5)
- LOC7473043 (sulfite exporter TauE/SafE family protein 3)

Solute transport > carrier-mediated transport > IT superfamily (23):
- LOC7458911 (phosphate transporter PHO1 homolog 3)
- LOC7457553 (sodium/proton antiporter 1)
- LOC7460709 (phosphate transporter PHO1 homolog 3)
- LOC18103943 (silicon efflux transporter LSI2)
- LOC18106525 (silicon efflux transporter LSI2)
- LOC7461690 (dicarboxylate transporter 2.1, chloroplastic)
- Potri.010G165800
- LOC7466931 (phosphate transporter PHO1 homolog 1)
- LOC18102033 (dicarboxylate transporter 1, chloroplastic)
- Potri.017G141800
- LOC7475405 (phosphate transporter PHO1)
- LOC7480050 (dicarboxylate transporter 1, chloroplastic)
- LOC7474059 (silicon efflux transporter LSI2)
- LOC18106524 (silicon efflux transporter LSI3)
- Potri.010G165300
- LOC7465038 (sodium/proton antiporter 1)
- LOC18102643 (phosphate transporter PHO1 homolog 3)
- LOC7482490 (phosphate transporter PHO1 homolog 9)
- LOC7494742 (phosphate transporter PHO1)
- LOC18101451 (phosphate transporter PHO1 homolog 10)
- LOC7485931 (phosphate transporter PHO1 homolog 1)
- LOC7463685 (tonoplast dicarboxylate transporter)
- LOC7496609 (dicarboxylate transporter 2.1, chloroplastic)

Solute transport > carrier-mediated transport > CPA superfamily (44):
- LOC112328812 (cation/H(+) antiporter 19)
- LOC127904907 (cation/H(+) antiporter 18-like)
- LOC18101535 (sodium/hydrogen exchanger 8)
- LOC18104038 (sodium/hydrogen exchanger 1)
- LOC18105999 (sodium/hydrogen exchanger 6)
- LOC7454831 (cation/H(+) antiporter 24)
- LOC7457967 (sodium/hydrogen exchanger 1)
- LOC7458216 (cation/H(+) antiporter 18)
- LOC7458843 (cation/H(+) antiporter 15)
- LOC7460256 (cation/H(+) antiporter 2)
- LOC7460407 (cation/H(+) antiporter 27)
- LOC7461612 (cation/H(+) antiporter 3)
- LOC7461614 (cation/H(+) antiporter 4)
- LOC7461755 (K(+) efflux antiporter 2, chloroplastic)
- LOC7462263 (K(+) efflux antiporter 6)
- LOC7462643 (sodium/hydrogen exchanger 7)
- LOC7463748 (K(+) efflux antiporter 6)
- LOC7464610 (cation/H(+) antiporter 15)
- LOC7464918 (K(+) efflux antiporter 2, chloroplastic)
- LOC7465992 (cation/H(+) antiporter 4)
- LOC7466745 (cation/H(+) antiporter 15)
- LOC7466755 (cation/H(+) antiporter 15)
- LOC7466774 (cation/H(+) antiporter 4)
- LOC7469675 (K(+) efflux antiporter 3, chloroplastic)
- LOC7472570 (cation/H(+) antiporter 15)
- LOC7473902 (sodium/hydrogen exchanger 1)
- LOC7474407 (cation/H(+) antiporter 4)
- LOC7476771 (K(+) efflux antiporter 5)
- LOC7479282 (cation/H(+) antiporter 18)
- LOC7481595 (cation/H(+) antiporter 15)
- LOC7482174 (K(+) efflux antiporter 5)
- LOC7482290 (cation/H(+) antiporter 28)
- LOC7485053 (cation/H(+) antiporter 15)
- LOC7485280 (cation/H(+) antiporter 3)
- LOC7485454 (cation/H(+) antiporter 20)
- LOC7490329 (cation/H(+) antiporter 15)
- LOC7492110 (sodium/hydrogen exchanger 2)
- LOC7496496 (cation/H(+) antiporter 19)
- LOC7496809 (cation/H(+) antiporter 24)
- LOC7497424 (cation/H(+) antiporter 15)
- LOC7497964 (sodium/hydrogen exchanger 1)
- LOC7498146 (cation/H(+) antiporter 15)
- Potri.001G264600
- Potri.003G194100

Solute transport > carrier-mediated transport > CDF superfamily (38):
- LOC112327808 (metal tolerance protein 4)
- LOC18094713 (cation/calcium exchanger 4)
- LOC18095389 (sodium/calcium exchanger NCL2)
- LOC18095995 (metal tolerance protein 1)
- LOC18096465 (metal tolerance protein 2)
- LOC18099156 (uncharacterized LOC18099156)
- LOC18102654 (metal tolerance protein 10)
- LOC18102656 (metal tolerance protein 10)
- LOC18102801 (vacuolar cation/proton exchanger 3)
- LOC18103550 (vacuolar cation/proton exchanger 5)
- LOC7453596 (sodium/calcium exchanger NCL2)
- LOC7455366 (metal tolerance protein 1)
- LOC7455527 (metal tolerance protein C4)
- LOC7455748 (metal tolerance protein 4)
- LOC7457660 (vacuolar cation/proton exchanger 2)
- LOC7458610 (metal tolerance protein 11)
- LOC7459187 (cation/calcium exchanger 2)
- LOC7461379 (metal tolerance protein 4)
- LOC7462150 (metal tolerance protein 10)
- LOC7466070 (vacuolar cation/proton exchanger 3)
- LOC7469798 (metal tolerance protein 11)
- LOC7470231 (sodium/calcium exchanger NCL2)
- LOC7473864 (cation/calcium exchanger 5)
- LOC7475689 (cation/calcium exchanger 4)
- LOC7478533 (vacuolar cation/proton exchanger 3)
- LOC7478566 (metal tolerance protein B)
- LOC7478804 (metal tolerance protein 1)
- LOC7481478 (vacuolar cation/proton exchanger 3)
- LOC7481602 (metal tolerance protein 9)
- LOC7482383 (cation/calcium exchanger 1)
- LOC7483971 (metal tolerance protein C2)
- LOC7487317 (vacuolar cation/proton exchanger 3)
- LOC7487579 (sodium/calcium exchanger NCL)
- LOC7489079 (metal tolerance protein 1)
- LOC7489701 (cation/calcium exchanger 2)
- LOC7491065 (cation/calcium exchanger 1)
- LOC7491299 (magnesium/proton exchanger)
- Potri.001G010200
